Protein modification > phosphorylation > CMGC kinase superfamily > RCK kinase
Arabidopsis thaliana, MapMan bin assignment (Mercator4 X4, Ensembl Plants 39)

Identifier: 18.8.3.7
Parent bin: Protein modification > phosphorylation > CMGC kinase superfamily

Genes assigned to this bin (3):
- AT4G19110 (Protein kinase superfamily protein)
- AT5G45430 (Protein kinase superfamily protein)
- MHK (Protein kinase superfamily protein)
